Tyrosine, Tryptophan, and Phenylalanine Metabolism in Devosia limi DSM 17137
Subsystem of EMBL GEMs Devosia limi DSM 17137, a genome-scale metabolic model of Devosia limi DSM 17137. It holds 19 reactions and 27 genes.
The model file names no subsystems; reactions are grouped by the subsystem or pathway that their identifiers have in BiGG, VMH, KEGG or MetaCyc, so a group may be only a fragment of its pathway.

1. 3-deoxy-D-arabino-heptulosonate 7-phosphate synthetase, EC 2.5.1.54
   D-Erythrose 4-phosphate + H2O + Phosphoenolpyruvate → 2-Dehydro-3-deoxy-D-arabino-heptonate 7-phosphate + Phosphate  (cytosol)
   Genes: WP_046133364.1 or WP_046136239.1

2. 3-dehydroquinate synthase, EC 4.2.3.4
   2-Dehydro-3-deoxy-D-arabino-heptonate 7-phosphate → 3-Dehydroquinate + Phosphate  (cytosol)
   Genes: WP_046135753.1 or WP_046135943.1

3. 3-dehydroquinate dehydratase, irreversible, EC 4.2.1.10
   3-Dehydroquinate → 3-Dehydroshikimate + H2O  (cytosol)
   Genes: WP_046135753.1 or WP_046135767.1

4. Shikimate dehydrogenase, EC 1.1.1.282
   3-Dehydroshikimate + H+ + NADPH ⇌ NADP+ + Shikimate  (cytosol)
   Genes: WP_046134734.1 or WP_046135753.1 or WP_046137244.1

5. Shikimate kinase, EC 2.7.1.71
   ATP + Shikimate → ADP + H+ + Shikimate 5-phosphate  (cytosol)
   Genes: WP_046135753.1 or WP_046135944.1

6. 3-phosphoshikimate 1-carboxyvinyltransferase, EC 2.5.1.19
   Phosphoenolpyruvate + Shikimate 5-phosphate ⇌ 5-O-(1-Carboxyvinyl)-3-phosphoshikimate + Phosphate  (cytosol)
   Genes: WP_046135753.1 or WP_046137153.1

7. Chorismate synthase, EC 4.2.3.5
   5-O-(1-Carboxyvinyl)-3-phosphoshikimate → Chorismate + Phosphate  (cytosol)
   Genes: WP_046136283.1

8. Anthranilate synthase, EC 4.1.3.27
   Chorismate + L-Glutamine → Anthranilate + L-Glutamate + H+ + Pyruvate  (cytosol)
   Genes: WP_046136010.1 or WP_046136011.1 or (WP_046136010.1 and WP_046136011.1)

9. Anthranilate phosphoribosyltransferase, EC 2.4.2.18
   Anthranilate + 5-Phospho-alpha-D-ribose 1-diphosphate → Diphosphate + N-(5-Phospho-D-ribosyl)anthranilate  (cytosol)
   Genes: WP_046136009.1 or WP_046136010.1

10. Phosphoribosylanthranilate isomerase (irreversible), EC 5.3.1.24
   N-(5-Phospho-D-ribosyl)anthranilate → 1-(2-Carboxyphenylamino)-1-deoxy-D-ribulose 5-phosphate  (cytosol)
   Genes: WP_046137148.1

11. Indole-3-glycerol-phosphate synthase, EC 4.1.1.48
   1-(2-Carboxyphenylamino)-1-deoxy-D-ribulose 5-phosphate + H+ → C'-(3-Indolyl)-glycerol 3-phosphate + CO2 + H2O  (cytosol)
   Genes: WP_046136008.1

12. Tryptophan synthase (indoleglycerol phosphate), EC 4.2.1.20
   C'-(3-Indolyl)-glycerol 3-phosphate + L-Serine → Glyceraldehyde 3-phosphate + H2O + L-Tryptophan  (cytosol)
   Genes: WP_046137146.1 and WP_046137147.1

13. Tryptophan synthase (indoleglycerol phosphate), EC 4.2.1.20
   C'-(3-Indolyl)-glycerol 3-phosphate → Glyceraldehyde 3-phosphate + Indole  (cytosol)
   Genes: WP_046137146.1

14. Tryptophan synthase (indole), EC 4.2.1.20
   Indole + L-Serine → H2O + L-Tryptophan  (cytosol)
   Genes: WP_046137147.1

15. Phenylalanine transaminase, EC 2.6.1.9
   2-Oxoglutarate + L-Phenylalanine ⇌ L-Glutamate + Phenylpyruvate  (cytosol)
   Genes: WP_046133606.1 or WP_046134112.1 or WP_046134349.1 or WP_046134566.1 or WP_046134887.1 or WP_046136432.1 or WP_046136599.1

16. Tyrosine transaminase, EC 2.6.1.1, 2.6.1.5, 2.6.1.57
   2-Oxoglutarate + L-Tyrosine ⇌ 3-(4-Hydroxyphenyl)pyruvate + L-Glutamate  (cytosol)
   Genes: WP_046133606.1 or WP_046134112.1 or WP_046134566.1 or WP_046134887.1 or WP_046136432.1 or WP_046136599.1

17. Chorismate mutase, EC 5.4.99.5
   Chorismate → Prephenate  (cytosol)
   Genes: WP_046136906.1 or WP_082093850.1

18. Prephenate dehydrogenase, EC 1.3.1.12
   NAD+ + Prephenate → 3-(4-Hydroxyphenyl)pyruvate + CO2 + NADH  (cytosol)
   Genes: WP_046134565.1 or WP_046137153.1 or WP_082093850.1

19. Prephenate dehydratase, EC 4.2.1.91
   H+ + Prephenate → CO2 + H2O + Phenylpyruvate  (cytosol)
   Genes: WP_046136906.1